# RNA processing > RNA modification > thiolation > CTU1-URM1 pathway > adenylyltransferase (CNX5)

Organism: Tripterygium wilfordii
Source: MapMan bin assignment (PLAZA 5.0)

Genes assigned to this bin (1):
- TWI38G2207

Identifier: 16.5.5.1.3
Parent bin: RNA processing > RNA modification > thiolation > CTU1-URM1 pathway
